Xylene degradation - Andreesenella formicacetica
KEGG pathway cfm00622
Organism: Andreesenella formicacetica (Prokaryotes > Bacteria > Clostridia > Andreesenella)
Genes are placed on KEGG's reference pathway by orthology. The organism may not use every step.
Class: Metabolism > Xenobiotics biodegradation and metabolism

Reactions:
* 4-Hydroxy-2-oxopentanoate => Pyruvate + Acetaldehyde. Acetaldehyde + Pyruvate <=> 4-Hydroxy-2-oxopentanoate (R00750, EC 4.1.3.39). Catalysed by 4-hydroxy 2-oxovalerate aldolase: BJL90_09565, BJL90_19990.
* Acetaldehyde <=> Acetyl-CoA. Acetaldehyde + CoA + NAD+ <=> Acetyl-CoA + NADH + H+ (R00228, EC 1.2.1.10). Catalysed by acetaldehyde/propanal dehydrogenase: BJL90_19995.
* 2-Hydroxy-5-methyl-cis,cis-muconate <=> 2-Oxo-5-methyl-cis-muconate (R05389, EC 5.3.2.6). Catalysed by 4-oxalocrotonate tautomerase: BJL90_16970, BJL90_07105.
* Propanal <=> Propanoyl-CoA. Propanal + NAD+ + CoA <=> Propanoyl-CoA + NADH + H+ (R09097, EC 1.2.1.87). Catalysed by acetaldehyde/propanal dehydrogenase: BJL90_19995.
